RNA degradation - Williamsoniiplasma luminosum
KEGG pathway elj03018
Organism: Williamsoniiplasma luminosum (Prokaryotes > Bacteria > Mycoplasmatota > Williamsoniiplasma)
Genes are placed on KEGG's reference pathway by orthology. The organism may not use every step.
Class: Genetic Information Processing > Folding, sorting and degradation

The correct processing, quality control and turnover of cellular RNA molecules are critical to many aspects in the expression of genetic information. In eukaryotes, two major pathways of mRNA decay exist and both pathways are initiated by poly(A) shortening of the mRNA. In the 5' to 3' pathway, this is followed by decapping which then permits the 5' to 3' exonucleolytic degradation of transcripts. In the 3' to 5' pathway, the exosome, a large multisubunit complex, plays a key role. The exosome exists in archaeal cells, too. In bacteria, endoribonuclease E, a key enzyme involved in RNA decay and processing, organizes a protein complex called degradosome. RNase E or R interacts with the phosphate-dependent exoribonuclease polynucleotide phosphorylase, DEAD-box helicases, and additional factors in the RNA-degrading complex.

Genes:
eno (ELUMI_v1c08340): enolase [K01689; EC 4.2.1.11]
rnr (ELUMI_v1c00600): ribonuclease R [K12573; EC 3.1.13.1]
deaD (ELUMI_v1c05600): DEAD-box ATP-dependent RNA helicase [K05592; EC 5.6.2.7]
rny (ELUMI_v1c07140): ribonuclease Y [K18682; EC 3.1.-.-]
rnj (ELUMI_v1c03460): ribonuclease J [K12574; EC 3.1.-.-]
rnj (ELUMI_v1c07740): ribonuclease J [K12574; EC 3.1.-.-]
pfkA (ELUMI_v1c08180): 6-phosphofructokinase [K00850; EC 2.7.1.11]
dnaK (ELUMI_v1c06800): molecular chaperone DnaK [K04043]
